Dimethylallyl diphosphate biosynthesis in Pantoea cypripedii

Class: Isoprenoid biosynthesis. Proteins placed by automatic annotation (unreviewed entries).

Sub-pathway: dimethylallyl diphosphate from (2E)-4-hydroxy-3-methylbutenyl diphosphate
Step 1 of 1: 4-hydroxy-3-methylbut-2-enyl diphosphate reductase (EC 1.17.7.4). Genes: ispH (HA50_03280, A0A1X1ERH8)
  isopentenyl diphosphate + 2 oxidized [2Fe-2S]-[ferredoxin] + H2O = (2E)-4-hydroxy-3-methylbut-2-enyl diphosphate + 2 reduced [2Fe-2S]-[ferredoxin] + 2 H(+) [RHEA:24488]
  dimethylallyl diphosphate + 2 oxidized [2Fe-2S]-[ferredoxin] + H2O = (2E)-4-hydroxy-3-methylbut-2-enyl diphosphate + 2 reduced [2Fe-2S]-[ferredoxin] + 2 H(+) [RHEA:24825]

Sub-pathway: dimethylallyl diphosphate from isopentenyl diphosphate
Step 1 of 1: isopentenyl-diphosphate Delta-isomerase (EC 5.3.3.2). Genes: idi (HA50_06055, A0A1X1ESS1)
  isopentenyl diphosphate = dimethylallyl diphosphate [RHEA:23284]
